RNA processing > messenger ribonucleoparticle (mRNP) export > TREX/THO mRNP trafficking complex
Actinidia chinensis, MapMan bin assignment (PLAZA 5.0)

Identifier: 16.10.1
Parent bin: RNA processing > messenger ribonucleoparticle (mRNP) export
Child terms with annotated genes: RNA processing > messenger ribonucleoparticle (mRNP) export > TREX/THO mRNP trafficking complex > THO subcomplex (9); RNA processing > messenger ribonucleoparticle (mRNP) export > TREX/THO mRNP trafficking complex > mRNA export adaptor activities (8); RNA processing > messenger ribonucleoparticle (mRNP) export > TREX/THO mRNP trafficking complex > helicase (UAP56) (2); RNA processing > messenger ribonucleoparticle (mRNP) export > TREX/THO mRNP trafficking complex > UAP56-associated mRNA export factor (MOS11) (4); RNA processing > messenger ribonucleoparticle (mRNP) export > TREX/THO mRNP trafficking complex > regulatory mRNA export factor (SDE5) (3); RNA processing > messenger ribonucleoparticle (mRNP) export > TREX/THO mRNP trafficking complex > regulatory mRNA export factor (ZC11A) (4)

RNA processing > messenger ribonucleoparticle (mRNP) export > TREX/THO mRNP trafficking complex > THO subcomplex (9):
- Actinidia30358
- Actinidia24488
- Actinidia23394
- Actinidia12415
- Actinidia07968
- Actinidia10589
- Actinidia07010
- Actinidia23285
- Actinidia38457

RNA processing > messenger ribonucleoparticle (mRNP) export > TREX/THO mRNP trafficking complex > mRNA export adaptor activities (8):
Actinidia02965, Actinidia22166, Actinidia35730, Actinidia26446, Actinidia33857, Actinidia28808, Actinidia04197, Actinidia23956

RNA processing > messenger ribonucleoparticle (mRNP) export > TREX/THO mRNP trafficking complex > helicase (UAP56) (2):
- Actinidia15675
- Actinidia22352

RNA processing > messenger ribonucleoparticle (mRNP) export > TREX/THO mRNP trafficking complex > UAP56-associated mRNA export factor (MOS11) (4):
Actinidia05282, Actinidia11227, Actinidia13115, Actinidia19729

RNA processing > messenger ribonucleoparticle (mRNP) export > TREX/THO mRNP trafficking complex > regulatory mRNA export factor (SDE5) (3):
- Actinidia05372
- Actinidia05622
- Actinidia23889

RNA processing > messenger ribonucleoparticle (mRNP) export > TREX/THO mRNP trafficking complex > regulatory mRNA export factor (ZC11A) (4):
Actinidia30196, Actinidia12422, Actinidia26402, Actinidia07433
